Organism: Georhizobium profundi WS11, genome GCF_003952725.1 (Alphaproteobacteria); 10 of 18 orthologous groups of one pathway present.

- VirB2, Type IV secretion/DNA transfer system pilin VirB2/TrbC (COG3838): D5400_RS01070 (WP_126006822.1, 121 aa), D5400_RS09450 (WP_126009786.1, 108 aa)
- VirB4, Type IV secretion system ATPase VirB4 (COG3451): D5400_RS01080 (WP_126006826.1, 842 aa), D5400_RS09440 (WP_126009784.1, 835 aa)
- VirB9, Type IV secretion/DNA transfer system protein VirB9/TraO/TrbG/CagX (COG3504): D5400_RS01105 (WP_126006836.1, 346 aa), D5400_RS09415 (WP_126009779.1, 344 aa)
- VirB10, Type IV secretion/DNA transfer system protein VirB10/TraF (COG2948): D5400_RS01110 (WP_126006838.1, 407 aa), D5400_RS09410 (WP_126009778.1, 394 aa)
- VirD2, Type IV secretion/DNA transfer system DNA endonuclease (relaxase) VirD2 (COG3843): D5400_RS00850 (WP_126006746.1, 578 aa)
- VirD4, Type IV secretion/DNA transfer system ATPase VirD4/TraG/TraD (COG3505): D5400_RS00855 (WP_126006748.1, 685 aa)
- TraF, Type IV secretion/DNA transfer system protease TraF (COG4959): D5400_RS00835 (WP_126006740.1, 186 aa)
- TrbD, Type IV secretion/DNA transfer system protein TrbD, VirB3/TrbD family (COG5268): D5400_RS01075 (WP_126006824.1, 87 aa), D5400_RS09445 (WP_126009785.1, 92 aa)
- TrbF, Type IV secretion/DNA transfer system protein TrbF, VirB8/TrbF family (COG3701): D5400_RS01100 (WP_126006834.1, 229 aa), D5400_RS09420 (WP_126009780.1, 229 aa)
- TrbL, Type IV secretion/DNA transfer system protein TrbL, VirB6//TrbL family (COG3846): D5400_RS01095 (WP_126006832.1, 456 aa), D5400_RS09425 (WP_126009781.1, 450 aa)
Not found in this genome: VirB1 (COG6031), VirB3 (COG3702), VirB5 (COG6032), VirB6 (COG3704), VirB7 (COG6033), VirB8 (COG3736), VirB11 (COG0630), VirJ (COG3946)

Pathway or system: Type IV secretion system.
